MapMan bin: Multi-process regulation > RAM (Regulation of Ace2 and Morphogenesis) signalling
Species: Lotus japonicus
Database: MapMan bin assignment (MapMan store resource 543)
Identifier: 27.12
Parent bin: Multi-process regulation
Child terms with annotated genes: Multi-process regulation > RAM (Regulation of Ace2 and Morphogenesis) signalling > protein kinase component (NDR) (7); Multi-process regulation > RAM (Regulation of Ace2 and Morphogenesis) signalling > NDR-activator component (MOB1/2) (2); Multi-process regulation > RAM (Regulation of Ace2 and Morphogenesis) signalling > protein kinase component (SIK1) (1); Multi-process regulation > RAM (Regulation of Ace2 and Morphogenesis) signalling > scaffold component (MO25) (4); Multi-process regulation > RAM (Regulation of Ace2 and Morphogenesis) signalling > scaffold component (FRY) (1)

Multi-process regulation > RAM (Regulation of Ace2 and Morphogenesis) signalling > protein kinase component (NDR) (7):
lotjagi6g1v0004700 lotjagi5g1v0027800 lotjagi6g1v0228600 lotjagi1g1v0368700 lotjagi5g1v0190300 lotjagi5g1v0156800 lotjagi1g1v0707500

Multi-process regulation > RAM (Regulation of Ace2 and Morphogenesis) signalling > NDR-activator component (MOB1/2) (2):
lotjagi2g1v0342100, lotjagi6g1v0225300

Multi-process regulation > RAM (Regulation of Ace2 and Morphogenesis) signalling > protein kinase component (SIK1) (1):
lotjagi2g1v0293700

Multi-process regulation > RAM (Regulation of Ace2 and Morphogenesis) signalling > scaffold component (MO25) (4):
lotjagi1g1v0209900, lotjagi4g1v0008200_lc, lotjagi6g1v0286100, lotjagi6g1v0301600

Multi-process regulation > RAM (Regulation of Ace2 and Morphogenesis) signalling > scaffold component (FRY) (1):
lotjagi2g1v0272100
